L-leucine biosynthesis in Ralstonia pseudosolanacearum GMI1000

Class: Amino-acid biosynthesis. Proteins placed by automatic annotation (unreviewed entries).

Sub-pathway: L-leucine from 3-methyl-2-oxobutanoate
Step 4 of 4: branched-chain-amino-acid transaminase (EC 2.6.1.42). Genes: ilvE (RSc0567, Q8Y1X0)
  L-leucine + 2-oxoglutarate = 4-methyl-2-oxopentanoate + L-glutamate [RHEA:18321]
  L-isoleucine + 2-oxoglutarate = (S)-3-methyl-2-oxopentanoate + L-glutamate [RHEA:24801]
  L-valine + 2-oxoglutarate = 3-methyl-2-oxobutanoate + L-glutamate [RHEA:24813]
Step 4 of 4: branched-chain-amino-acid transaminase (EC 2.6.1.42). Genes: ilvE2 (RSp1327, Q8XGX6)
  L-valine + 2-oxoglutarate = 3-methyl-2-oxobutanoate + L-glutamate [RHEA:24813]
  L-leucine + 2-oxoglutarate = 4-methyl-2-oxopentanoate + L-glutamate [RHEA:18321]
  L-isoleucine + 2-oxoglutarate = (S)-3-methyl-2-oxopentanoate + L-glutamate [RHEA:24801]
